# Inositol phosphate metabolism - Serratia rubidaea
KEGG pathway srz00562
Organism: Serratia rubidaea (Prokaryotes > Bacteria > Enterobacteria > Serratia)
Genes are placed on KEGG's reference pathway by orthology. The organism may not use every step.
Class: Metabolism > Carbohydrate metabolism

Reactions
* 1D-myo-Inositol 3-phosphate => myo-Inositol. 1D-myo-Inositol 3-phosphate + H2O <=> myo-Inositol + Orthophosphate (R01187, EC 3.1.3.25). Catalysed by myo-inositol-1(or 4)-monophosphatase: AXX16_0528, AXX16_1681.
* Inositol 1-phosphate => myo-Inositol. Inositol 1-phosphate + H2O <=> myo-Inositol + Orthophosphate (R01185, EC 3.1.3.25). Catalysed by myo-inositol-1(or 4)-monophosphatase: AXX16_0528, AXX16_1681.
* myo-Inositol 4-phosphate => myo-Inositol. myo-Inositol 4-phosphate + H2O <=> myo-Inositol + Orthophosphate (R01186, EC 3.1.3.25). Catalysed by myo-inositol-1(or 4)-monophosphatase: AXX16_0528, AXX16_1681.
* Phytic acid => Inositol 1,2,3,5,6-pentakisphosphate. Phytic acid + H2O <=> Inositol 1,2,3,5,6-pentakisphosphate + Orthophosphate (R03372, EC 3.1.3.26). Catalysed by 4-phytase / acid phosphatase: AXX16_1414.

Other genes on the map
* AXX16_1180: Phospholipase
